MapMan bin: Solute transport > carrier-mediated transport > APC superfamily > AAAP family > amino acid transporter (LHT)
Species: Selaginella moellendorffii
Database: MapMan bin assignment (PLAZA 5.0)
Identifier: 24.2.3.4.2
Parent bin: Solute transport > carrier-mediated transport > APC superfamily > AAAP family

Genes assigned to this bin (8):
SMO145G0039 SMO330G0026 SMO330G0015 SMO367G0675 SMO146G0264 SMO146G0276 SMO147G0053 SMO147G0388
